# Clade-specific metabolism > Brassicaceae > glucosinolate biosynthesis > benzenic and indolic core structure

Organism: Zea mays
Source: MapMan bin assignment (PLAZA 5.0)

Clade-specific metabolism > Brassicaceae > glucosinolate biosynthesis > benzenic and indolic core structure > tryptophan N-monooxygenase (1):
LOC103638611

Identifier: 30.1.1.6
Parent bin: Clade-specific metabolism > Brassicaceae > glucosinolate biosynthesis
Child terms with annotated genes: Clade-specific metabolism > Brassicaceae > glucosinolate biosynthesis > benzenic and indolic core structure > tryptophan N-monooxygenase (1)
